Organism: Gordonia spumicola. Proteins placed by automatic annotation (unreviewed entries).

Member: trehalose-phosphatase (EC 3.1.3.12). Genes: nbrc107696_17260 (A0A7I9V867)
  alpha,alpha-trehalose 6-phosphate + H2O = alpha,alpha-trehalose + phosphate [RHEA:23420]

Pathway: trehalose biosynthesis (glycan biosynthesis) in Gordonia spumicola.
